Peptidoglycan biosynthesis in Sellimonas intestinalis

Class: Cell wall biogenesis. Proteins placed by automatic annotation (unreviewed entries).

Member: D-alanine--D-alanine ligase (EC 6.3.2.4). Genes: ddl (DW016_04525, A0A3E3K403)
  2 D-alanine + ATP = D-alanyl-D-alanine + ADP + phosphate + H(+) [RHEA:11224]
Member: UDP-N-acetylmuramate dehydrogenase (EC 1.3.1.98). Genes: murB (DW016_04710, A0A3E3K424)
  UDP-N-acetyl-alpha-D-muramate + NADP(+) = UDP-N-acetyl-3-O-(1-carboxyvinyl)-alpha-D-glucosamine + NADPH + H(+) [RHEA:12248]
Member: glutamate racemase (EC 5.1.1.3). Genes: murI (DW016_04655, A0A3E3K4P8)
  L-glutamate = D-glutamate [RHEA:12813]
Member: UDP-N-acetylmuramoyl-L-alanine--D-glutamate ligase (EC 6.3.2.9). Genes: murD (DW016_10495, A0A3E3K1B6)
  UDP-N-acetyl-alpha-D-muramoyl-L-alanine + D-glutamate + ATP = UDP-N-acetyl-alpha-D-muramoyl-L-alanyl-D-glutamate + ADP + phosphate + H(+) [RHEA:16429]
Member: UDP-N-acetylglucosamine 1-carboxyvinyltransferase (EC 2.5.1.7). Genes: murA (DW016_07845, A0A3E3K3E5)
  phosphoenolpyruvate + UDP-N-acetyl-alpha-D-glucosamine = UDP-N-acetyl-3-O-(1-carboxyvinyl)-alpha-D-glucosamine + phosphate [RHEA:18681]
Member: UDP-N-acetylmuramate--L-alanine ligase (EC 6.3.2.8). Genes: murC (DW016_13215, A0A3E3K019)
  UDP-N-acetyl-alpha-D-muramate + L-alanine + ATP = UDP-N-acetyl-alpha-D-muramoyl-L-alanine + ADP + phosphate + H(+) [RHEA:23372]
Member: UDP-N-acetylmuramoyl-L-alanyl-D-glutamate--2,6-diaminopimelate ligase (EC 6.3.2.13). Genes: murE (DW016_12055, A0A3E3K038)
  UDP-N-acetyl-alpha-D-muramoyl-L-alanyl-D-glutamate + meso-2,6-diaminopimelate + ATP = UDP-N-acetyl-alpha-D-muramoyl-L-alanyl-gamma-D-glutamyl-meso-2,6-diaminopimelate + ADP + phosphate + H(+) [RHEA:23676]
Member: peptidoglycan glycosyltransferase (EC 2.4.99.28). Genes: DW016_11885 (A0A3E3K0F1)
  [GlcNAc-(1->4)-Mur2Ac(oyl-L-Ala-gamma-D-Glu-L-Lys-D-Ala-D-Ala)](n)-di-trans,octa-cis-undecaprenyl diphosphate + beta-D-GlcNAc-(1->4)-Mur2Ac(oyl-L-Ala-gamma-D-Glu-L-Lys-D-Ala-D-Ala)-di-trans,octa-cis-undecaprenyl diphosphate = [GlcNAc-(1->4)-Mur2Ac(oyl-L-Ala-gamma-D-Glu-L-Lys-D-Ala-D-Ala)](n+1)-di-trans,octa-cis-undecaprenyl diphosphate + di-trans,octa-cis-undecaprenyl diphosphate + H(+) [RHEA:23708]
Member: UDP-N-acetylmuramoyl-tripeptide--D-alanyl-D-alanine ligase (EC 6.3.2.10). Genes: murF (DW016_04520, A0A3E3K4A8)
  D-alanyl-D-alanine + UDP-N-acetyl-alpha-D-muramoyl-L-alanyl-gamma-D-glutamyl-meso-2,6-diaminopimelate + ATP = UDP-N-acetyl-alpha-D-muramoyl-L-alanyl-gamma-D-glutamyl-meso-2,6-diaminopimeloyl-D-alanyl-D-alanine + ADP + phosphate + H(+) [RHEA:28374]
Member: phospho-N-acetylmuramoyl-pentapeptide-transferase (EC 2.7.8.13). Genes: mraY (DW016_10490, A0A3E3K0Y4)
  UDP-N-acetyl-alpha-D-muramoyl-L-alanyl-gamma-D-glutamyl-meso-2,6-diaminopimeloyl-D-alanyl-D-alanine + di-trans,octa-cis-undecaprenyl phosphate = di-trans,octa-cis-undecaprenyl diphospho-N-acetyl-alpha-D-muramoyl-L-alanyl-D-glutamyl-meso-2,6-diaminopimeloyl-D-alanyl-D-alanine + UMP [RHEA:28386]
Member: undecaprenyldiphospho-muramoylpentapeptide beta-N-acetylglucosaminyltransferase (EC 2.4.1.227). Genes: murG (DW016_11250, A0A3E3K0B9)
  di-trans,octa-cis-undecaprenyl diphospho-N-acetyl-alpha-D-muramoyl-L-alanyl-D-glutamyl-meso-2,6-diaminopimeloyl-D-alanyl-D-alanine + UDP-N-acetyl-alpha-D-glucosamine = di-trans,octa-cis-undecaprenyl diphospho-[N-acetyl-alpha-D-glucosaminyl-(1->4)]-N-acetyl-alpha-D-muramoyl-L-alanyl-D-glutamyl-meso-2,6-diaminopimeloyl-D-alanyl-D-alanine + UDP + H(+) [RHEA:31227]
Other members. Genes: murE (DW016_12045, A0A3E3K0H6), DW016_09715 (A0A3E3K2F8), DW016_00440 (A0A3E3K576)
